L-lysine biosynthesis via DAP pathway in Algoriphagus machipongonensis

Class: Amino-acid biosynthesis. Proteins placed by automatic annotation (unreviewed entries).

Sub-pathway: (S)-tetrahydrodipicolinate from L-aspartate
Step 1 of 4: aspartate kinase (EC 2.7.2.4). Genes: ALPR1_02850 (A3HVH3), ALPR1_04478 (A3I264)
  L-aspartate + ATP = 4-phospho-L-aspartate + ADP [RHEA:23776]
Step 1 of 4: aspartate kinase (EC 2.7.2.4); homoserine dehydrogenase (EC 1.1.1.3). Genes: ALPR1_04433 (A3I255)
  L-aspartate + ATP = 4-phospho-L-aspartate + ADP [RHEA:23776]
  L-homoserine + NAD(+) = L-aspartate 4-semialdehyde + NADH + H(+) [RHEA:15757]
  L-homoserine + NADP(+) = L-aspartate 4-semialdehyde + NADPH + H(+) [RHEA:15761]
Step 2 of 4: aspartate-semialdehyde dehydrogenase (EC 1.2.1.11). Genes: asd (ALPR1_03520, A3HVV7)
  L-aspartate 4-semialdehyde + phosphate + NADP(+) = 4-phospho-L-aspartate + NADPH + H(+) [RHEA:24284]
Step 3 of 4: 4-hydroxy-tetrahydrodipicolinate synthase (EC 4.3.3.7). Genes: dapA (ALPR1_16553, A3I2H3)
  L-aspartate 4-semialdehyde + pyruvate = (2S,4S)-4-hydroxy-2,3,4,5-tetrahydrodipicolinate + H2O + H(+) [RHEA:34171]

Sub-pathway: DL-2,6-diaminopimelate from LL-2,6-diaminopimelate
Step 1 of 1: diaminopimelate epimerase (EC 5.1.1.7). Genes: dapF (ALPR1_01260, A3HUK5)
  (2S,6S)-2,6-diaminopimelate = meso-2,6-diaminopimelate [RHEA:15393]

Sub-pathway: L-lysine from DL-2,6-diaminopimelate
Step 1 of 1: diaminopimelate decarboxylase (EC 4.1.1.20). Genes: lysA (ALPR1_02450, A3HV93)
  meso-2,6-diaminopimelate + H(+) = L-lysine + CO2 [RHEA:15101]
